Organism: Amborella trichopoda
Source: MapMan bin assignment (PLAZA 5.0)

Genes assigned to this bin (2):
- ATR0681G171
- ATR0693G126

MapMan bin: Cellular respiration > oxidative phosphorylation > alternative NAD(P)H dehydrogenase activities > type-II NAD(P)H dehydrogenase activities > NAD(P)H dehydrogenase (NDA)
Identifier: 2.4.2.1.1
Parent bin: Cellular respiration > oxidative phosphorylation > alternative NAD(P)H dehydrogenase activities > type-II NAD(P)H dehydrogenase activities
